Organism: Caenorhabditis elegans
EC: 1.3.5.2

Reactions catalysed:
L-Dihydroorotic acid + Quinone => Orotic acid + quinol

Enzyme or complex: Dihydroorotate dehydrogenase (quinone), mitochondrial (dhod-1, UniProt O01815)